Organism: Rattus rattus
Source: Rat Genome Database Pathway Ontology annotations
Evidence codes: ISO sequence orthology

Genes annotated directly: ISO from SMPDB (52):
- Kcnip2 (potassium voltage-gated channel interacting protein 2)
- Kcnj11 (potassium inwardly rectifying channel subfamily J member 11)
- Mylk (myosin light chain kinase)
- Kcne1 (potassium voltage-gated channel subfamily E regulatory subunit 1)
- Atp1a1 (ATPase Na+/K+ transporting subunit alpha 1)
- Sntb1 (syntrophin beta 1)
- Snta1 (syntrophin alpha 1)
- Cacnb1 (calcium voltage-gated channel auxiliary subunit beta 1)
- Plcb1 (phospholipase C beta 1)
- Kcne2 (potassium voltage-gated channel subfamily E regulatory subunit 2)
- Prkaca (protein kinase cAMP-activated catalytic subunit alpha)
- Atp1b1 (ATPase Na+/K+ transporting subunit beta 1)
- Agtr1 (angiotensin II receptor type 1)
- Kcna5 (potassium voltage-gated channel subfamily A member 5)
- Prkar1a (protein kinase cAMP-dependent type I regulatory subunit alpha)
- Slc8a1 (solute carrier family 8 member A1)
- Abcc8 (ATP binding cassette subfamily C member 8)
- Atp2a2 (ATPase sarcoplasmic/endoplasmic reticulum Ca2+ transporting 2)
- Abcc9 (ATP binding cassette subfamily C member 9)
- Tnnt3 (troponin T3, fast skeletal type)
- Itpr1 (inositol 1,4,5-trisphosphate receptor type 1)
- Tnni3 (troponin I3, cardiac type)
- Tnni2 (troponin I2, fast skeletal type)
- Kcnj3 (potassium inwardly rectifying channel subfamily J member 3)
- Chrm2 (cholinergic receptor muscarinic 2)
- Kcnj8 (potassium inwardly rectifying channel subfamily J member 8)
- Pln (phospholamban)
- Kcnd3 (potassium voltage-gated channel subfamily D member 3)
- Tpm1 (tropomyosin 1)
- Cacna1c (calcium voltage-gated channel subunit alpha1 C)
- Kcnh2 (potassium voltage-gated channel subfamily H member 2)
- Atp1b4 (ATPase Na+/K+ transporting family member beta 4)
- Atp1b2 (ATPase Na+/K+ transporting subunit beta 2)
- Scn5a (sodium voltage-gated channel alpha subunit 5)
- Atp1b3 (ATPase Na+/K+ transporting subunit beta 3)
- Fxyd2 (FXYD domain containing ion transport regulator 2)
- Sntb2 (syntrophin beta 2)
- Ryr2 (ryanodine receptor 2)
- Dlg1 (discs large MAGUK scaffold protein 1)
- Tnnt1 (troponin T1, slow skeletal type)
- Cacna2d2 (calcium voltage-gated channel auxiliary subunit alpha2delta 2)
- Cacna1h (calcium voltage-gated channel subunit alpha1 H)
- Tnnc2 (troponin C2, fast skeletal type)
- Tnnc1 (troponin C1, slow skeletal and cardiac type)
- Kcnk1 (potassium two pore domain channel subfamily K member 1)
- Tpm2 (tropomyosin 2)
- Kcnj2 (potassium inwardly rectifying channel subfamily J member 2)
- Cacna1g (calcium voltage-gated channel subunit alpha1 G)
- Atp1a3 (ATPase Na+/K+ transporting subunit alpha 3)
- Hcn4 (hyperpolarization activated cyclic nucleotide gated potassium channel 4)
- Kcnj5 (potassium inwardly rectifying channel subfamily J member 5)
- Adrb1 (adrenoceptor beta 1)

Pathway: bisoprolol pharmacodynamics pathway
The pathway of bisoprolol-target interaction and of the biochemical or physiological responses to drug. The drug is a selective antagonist of beta adrenergic type 1 receptor. Genetic variations can cause differences in the response of the organism to the drug.
Identifier: PW:0002158
Parent terms: is a bisoprolol drug pathway
